A KEGG organism pathway
Organism: Natranaeroarchaeum sulfidigenes (Prokaryotes > Archaea > Methanobacteriota > Natranaeroarchaeum)
Genes are placed on KEGG's reference pathway by orthology. The organism may not use every step.

Reactions:
Benzoyl phosphate => Benzoate. Benzoyl phosphate + H2O <=> Benzoate + Orthophosphate (R01421, EC 3.6.1.7). Catalysed by acylphosphatase: acyP (AArcS_1765).
Benzamide => Benzoate. Benzamide + H2O <=> Benzoate + Ammonia (R05590, EC 3.5.1.4). Catalysed by amidase: fmdA3 (AArcS_1856).

This pathway is Aminobenzoate degradation - Natranaeroarchaeum sulfidigenes.
KEGG pathway hara00627
Class: Metabolism > Xenobiotics biodegradation and metabolism
